# Photosynthesis > photophosphorylation > photosystem II > PS-II complex > component PsbW

Organism: Prasinoderma coloniale
Source: MapMan bin assignment (PLAZA 5.0)

Genes assigned to this bin (1):
- PRCOL_00001225

Identifier: 1.1.1.2.11
Parent bin: Photosynthesis > photophosphorylation > photosystem II > PS-II complex
